# Tryptophan metabolism - Tsukamurella pulmonis
KEGG pathway tpul00380
Organism: Tsukamurella pulmonis (Prokaryotes > Bacteria > Actinomycetota > Tsukamurella)
The steps and any description are KEGG's general ones. This genome's genes are matched to them by orthology.
Class: Metabolism > Amino acid metabolism

Reactions
- 3-Hydroxyanthranilate => Cinnavalininate. 2 3-Hydroxyanthranilate + 4 Oxygen <=> Cinnavalininate + 2 Superoxide + 2 Hydrogen peroxide + 2 H+ (R02670, EC 1.11.1.21, 1.11.1.6). Catalysed by catalase: catC (TPB0596_15170), TPB0596_15600; catalase-peroxidase: katG (TPB0596_23330).
- Indole-3-acetaldehyde => Indole-3-acetate. Indole-3-acetaldehyde + NAD+ + H2O <=> Indole-3-acetate + NADH + H+ (R02678, EC 1.2.1.3). Catalysed by aldehyde dehydrogenase (NAD+): TPB0596_40350.
- (Indol-3-yl)acetamide => Indole-3-acetate. (Indol-3-yl)acetamide + H2O <=> Indole-3-acetate + Ammonia (R03096, EC 3.5.1.4). Catalysed by amidase: amiE_1 (TPB0596_05160), amiB2 (TPB0596_05780), TPB0596_07290, amiE_2 (TPB0596_16280).
- 3-Hydroxykynurenamine => 4,8-Dihydroxyquinoline. 3-Hydroxykynurenamine + Oxygen <=> 4,8-Dihydroxyquinoline + Ammonia + Hydrogen peroxide (R04907, EC 1.4.3.4). Catalysed by monoamine oxidase: TPB0596_01800.
- 2-Oxoadipate => Glutaryl-CoA. 2-Oxoadipate + CoA + NAD+ <=> Glutaryl-CoA + CO2 + NADH + H+ (R01933, EC 1.2.1.-). Catalysed by dihydrolipoyl dehydrogenase: TPB0596_40060.
- Glutaryl-CoA => Crotonoyl-CoA. Glutaryl-CoA + Electron-transferring flavoprotein <=> Crotonoyl-CoA + Reduced electron-transferring flavoprotein + CO2 (R02488, EC 1.3.8.6). Catalysed by glutaryl-CoA dehydrogenase: TPB0596_14190, TPB0596_32330.
- Crotonoyl-CoA => (S)-3-Hydroxybutanoyl-CoA. (S)-3-Hydroxybutanoyl-CoA <=> Crotonoyl-CoA + H2O (R03026, EC 4.2.1.17). Catalysed by enoyl-CoA hydratase: paaG_1 (TPB0596_15420); 3-hydroxyacyl-CoA dehydrogenase / enoyl-CoA hydratase / 3-hydroxybutyryl-CoA epimerase: fadB_1 (TPB0596_03290), fadB_2 (TPB0596_45750).
- (S)-3-Hydroxybutanoyl-CoA => Acetoacetyl-CoA. (S)-3-Hydroxybutanoyl-CoA + NAD+ <=> Acetoacetyl-CoA + NADH + H+ (R01975, EC 1.1.1.35). Catalysed by 3-hydroxyacyl-CoA dehydrogenase / enoyl-CoA hydratase / 3-hydroxybutyryl-CoA epimerase: fadB_1, fadB_2.
- Acetoacetyl-CoA => Acetyl-CoA. 2 Acetyl-CoA <=> CoA + Acetoacetyl-CoA (R00238, EC 2.3.1.9). Catalysed by acetyl-CoA C-acetyltransferase: atoB_1 (TPB0596_03280), TPB0596_03970, atoB_2 (TPB0596_27380), TPB0596_33320, TPB0596_41590, atoB_5 (TPB0596_45740).
- 5-Hydroxykynurenamine => 4,6-Dihydroxyquinoline. 5-Hydroxykynurenamine + H2O + Oxygen <=> 4,6-Dihydroxyquinoline + Ammonia + Hydrogen peroxide + H2O (R04908, EC 1.4.3.4). Catalysed by monoamine oxidase: TPB0596_01800.
- Serotonin => 5-Hydroxyindoleacetaldehyde. Serotonin + H2O + Oxygen <=> 5-Hydroxyindoleacetaldehyde + Ammonia + Hydrogen peroxide (R02908, EC 1.4.3.4). Catalysed by monoamine oxidase: TPB0596_01800.
- 5-Hydroxyindoleacetaldehyde => 5-Hydroxyindoleacetate. 5-Hydroxyindoleacetaldehyde + NAD+ + H2O <=> 5-Hydroxyindoleacetate + H+ + NADH (R04903, EC 1.2.1.3). Catalysed by aldehyde dehydrogenase (NAD+): TPB0596_40350.
- Tryptamine => Indole-3-acetaldehyde. Tryptamine + H2O + Oxygen <=> Indole-3-acetaldehyde + Ammonia + Hydrogen peroxide (R02173, EC 1.4.3.4). Catalysed by monoamine oxidase: TPB0596_01800.
